AMP biosynthesis via de novo pathway in Acidaminobacter hydrogenoformans DSM 2784

Class: Purine metabolism. Proteins placed by automatic annotation (unreviewed entries).

Sub-pathway: AMP from IMP
Step 1 of 2: adenylosuccinate synthase (EC 6.3.4.4). Genes: purA (SAMN03080599_00323, A0A1G5RRY1)
  IMP + L-aspartate + GTP = N(6)-(1,2-dicarboxyethyl)-AMP + GDP + phosphate + 2 H(+) [RHEA:15753]
Step 2 of 2: adenylosuccinate lyase (EC 4.3.2.2). Genes: SAMN03080599_00417 (A0A1G5RRS4)
  (2S)-2-[5-amino-1-(5-phospho-beta-D-ribosyl)imidazole-4-carboxamido]succinate = 5-amino-1-(5-phospho-beta-D-ribosyl)imidazole-4-carboxamide + fumarate [RHEA:23920]
  N(6)-(1,2-dicarboxyethyl)-AMP = fumarate + AMP [RHEA:16853]
